# Cell division > DNA replication > telomere replication > telomerase ribonucleoprotein complex > associated component POT

Organism: Cucumis sativus
Source: MapMan bin assignment (MapMan store resource 536)

Genes assigned to this bin (1):
- csav3_1g007180

Identifier: 13.1.5.1.2
Parent bin: Cell division > DNA replication > telomere replication > telomerase ribonucleoprotein complex
